Organism: Psychroflexus gondwanensis ACAM 44. Proteins placed by automatic annotation (unreviewed entries).

Member: 3-hydroxyacyl-CoA dehydrogenase (EC 1.1.1.35). Genes: pgond44_05990 (N1WQW9)
  a (3S)-3-hydroxyacyl-CoA + NAD(+) = a 3-oxoacyl-CoA + NADH + H(+) [RHEA:22432]

Pathway: fatty acid beta-oxidation (lipid metabolism) in Psychroflexus gondwanensis ACAM 44.
